Lipoate biosynthesis in Mannheimia haemolytica M42548

Genome GCF_000376645.1 (Gammaproteobacteria); 2 of 3 orthologous groups present.

- LipA, Lipoate synthase (COG0320; EC 2.8.1.8): MHH_RS16185 (WP_006248226.1, 335 aa)
- LipB, Lipoate-protein ligase B (COG0321; EC 2.3.1.181): MHH_RS16190 (WP_006248227.1, 217 aa)
Not found in this genome: LplA (COG0095)
